Longevity regulating pathway - multiple species in Brettanomyces bruxellensis
Subsystem of ecModel_batch_improved (Yeast-Species-GEMs, ec_Dekkera_bruxellensis_GEM), a genome-scale metabolic model of Brettanomyces bruxellensis. It holds 3 reactions and 6 genes.

1. adenylate cyclase (r_0147), EC 4.6.1.1
   ATP → 3',5'-cyclic AMP + diphosphate  (cytoplasm)
   Genes: A0A3F2Y8M3_DEKBR

2. NAD nucleosidase nuclear (r_0767), EC 3.5.1.-
   H2O + NAD → ADP-ribose + H+ + nicotinamide  (nucleus)
   Genes: A0A3F2Y883_DEKBR or A0A3F2YA40_DEKBR or A0A3F2Y889_DEKBR or Dekkera_bruxellensis@Seq_5363

3. nicotinamidase (r_0781), EC 3.5.1.19
   H2O + nicotinamide → ammonium + nicotinate  (cytoplasm)
   Genes: A0A3F2Y1N8_DEKBR

Genes: A0A3F2Y8M3_DEKBR, A0A3F2Y883_DEKBR, A0A3F2YA40_DEKBR, A0A3F2Y889_DEKBR, Dekkera_bruxellensis@Seq_5363, A0A3F2Y1N8_DEKBR